One subsystem of EMBL GEMs Mycobacterium triplex DSM 44626, a genome-scale metabolic model of Mycobacterium triplex DSM 44626: 16 reactions and 14 genes.
The model file names no subsystems; reactions are grouped by the subsystem or pathway that their identifiers have in BiGG, VMH, KEGG or MetaCyc, so a group may be only a fragment of its pathway.

reaction | equation | compartment | EC | gene rule | PMID
Homoserine O trans acetylase | Acetyl-CoA + L-Homoserine <-> Coenzyme A + O Acetyl L homoserine | cytosol | 2.3.1.31 | WP_036467068.1 | -
O acetylhomoserine  thiol  lyase | Hydrogen sulfide + O Acetyl L homoserine -> Acetate + H+ + L-Homocysteine | cytosol | 2.5.1.49 | - | -
Adenosylhomocysteinase | S-Adenosyl-L-homocysteine + H2O <-> Adenosine + L-Homocysteine | cytosol | 3.3.1.1 | WP_036467251.1 | -
Cystathionine beta synthase | L-Homocysteine + L-Serine -> L-Cystathionine + H2O | cytosol | 4.2.1.22 | WP_036471210.1 | -
Cystathionine b-lyase | L-Cystathionine + H2O -> L-Homocysteine + Ammonium + Pyruvate | cytosol | 4.4.1.8 | WP_036470077.1 or WP_051641164.1 | -
Homocysteine S-methyltransferase | S-Adenosyl-L-methionine + L-Homocysteine -> S-Adenosyl-L-homocysteine + H+ + L-Methionine | cytosol | 2.1.1.10 | WP_036466550.1 or WP_084163640.1 | -
Methionine adenosyltransferase | ATP + H2O + L-Methionine -> S-Adenosyl-L-methionine + Phosphate + Diphosphate | cytosol | 2.5.1.6 | WP_036468584.1 | -
Methionine oxidation (spontaneous) | Hydrogen peroxide + L-Methionine -> H2O + L-Methionine Sulfoxide | cytosol | - | none (spontaneous) | -
L-methionine-S-oxide reductase | L-Methionine Sulfoxide + Reduced thioredoxin -> H2O + L-Methionine + Oxidized thioredoxin | cytosol | 1.8.4.14 | WP_036465933.1 or WP_036467610.1 | -
Methionine oxidation 2 (spontaneous) | Hydrogen peroxide + L-Methionine -> H2O + L-methionine-R-sulfoxide | cytosol | - | none (spontaneous) | -
L-methionine-R-sulfoxide reductase | L-methionine-R-sulfoxide + Reduced thioredoxin -> H2O + L-Methionine + Oxidized thioredoxin | cytosol | 1.8.4.14 | WP_036467610.1 or WP_036468309.1 | -
Methionine synthase | 5-Methyltetrahydrofolate + L-Homocysteine -> H+ + L-Methionine + 5,6,7,8-Tetrahydrofolate | cytosol | 2.1.1.13 | WP_036469745.1 | -
METS | 5-Methyltetrahydrofolate + L-Homocysteine -> L-Methionine + 5,6,7,8-Tetrahydrofolate | cytosol | 2.1.1.13 | WP_036469745.1 | -
Homoserine O-succinyltransferase | L-Homoserine + Succinyl-CoA -> Coenzyme A + O-Succinyl-L-homoserine | cytosol | 2.3.1.46 | - | -
O-succinylhomoserine lyase (L-cysteine) | L-Cysteine + O-Succinyl-L-homoserine -> L-Cystathionine + H+ + Succinate | cytosol | 2.5.1.48 | WP_036466374.1 and WP_036471206.1 | -
O succinylhomoserine lyase  elimination   reversible | H2O + O-Succinyl-L-homoserine -> 2-Oxobutanoate + H+ + Ammonium + Succinate | cytosol | 4.2.99.9 | WP_036466374.1 and WP_036471206.1 | -

Genes: WP_036467251.1, WP_036470077.1, WP_051641164.1, WP_036471210.1, WP_036466550.1, WP_084163640.1, WP_036467068.1, WP_036468584.1, WP_036469745.1, WP_036465933.1, WP_036467610.1, WP_036468309.1, WP_036466374.1, WP_036471206.1

Subsystem: Methionine Metabolism